Organism: Agromyces hippuratus. Proteins placed by automatic annotation (unreviewed entries).

Sub-pathway: acetyl-CoA from acetate
Step 1 of 2: acetate kinase (EC 2.7.2.1). Genes: ackA (BJY17_001444, A0A852WSL2)
  acetate + ATP = acetyl phosphate + ADP [RHEA:11352]
Step 2 of 2: phosphate acetyltransferase (EC 2.3.1.8). Genes: BJY17_001445 (A0A852WT22)
  acetyl-CoA + phosphate = acetyl phosphate + CoA [RHEA:19521]

Pathway: acetyl-CoA biosynthesis (metabolic intermediate biosynthesis) in Agromyces hippuratus.
